A KEGG organism pathway
Organism: Psychrobacter alimentarius (Prokaryotes > Bacteria > other Gammaproteobacteria > Psychrobacter)
The steps and any description are KEGG's general ones. This genome's genes are matched to them by orthology.

[Reaction sequence 1]
1. Acetyl-CoA + Oxaloacetate <=> Citrate. Citrate + CoA <=> Acetyl-CoA + H2O + Oxaloacetate (R00351, EC 2.3.3.1). Catalysed by citrate synthase: A3K91_0126.
2. Citrate <=> Isocitrate. Citrate <=> cis-Aconitate + H2O (R01325, EC 4.2.1.3). Catalysed by aconitate hydratase: A3K91_2628; aconitate hydratase 2 / 2-methylisocitrate dehydratase: A3K91_1865. Then: Isocitrate <=> cis-Aconitate + H2O (R01900, EC 4.2.1.3). Catalysed by aconitate hydratase: A3K91_2628; aconitate hydratase 2 / 2-methylisocitrate dehydratase: A3K91_1865. Alternatively: Citrate <=> Isocitrate (R01324, EC 4.2.1.3). Catalysed by aconitate hydratase: A3K91_2628; aconitate hydratase 2 / 2-methylisocitrate dehydratase: A3K91_1865.
3. Isocitrate => 2-Oxoglutarate. Isocitrate + NADP+ <=> Oxalosuccinate + NADPH + H+ (R01899, EC 1.1.1.42). Catalysed by isocitrate dehydrogenase: A3K91_0360, A3K91_0361. Then: Oxalosuccinate <=> 2-Oxoglutarate + CO2 (R00268, EC 1.1.1.42). Catalysed by isocitrate dehydrogenase: A3K91_0360, A3K91_0361. Alternatively: Isocitrate + NADP+ <=> 2-Oxoglutarate + CO2 + NADPH + H+ (R00267, EC 1.1.1.42). Catalysed by isocitrate dehydrogenase: A3K91_0360, A3K91_0361.
4. 2-Oxoglutarate + Enzyme N6-(lipoyl)lysine => [Dihydrolipoyllysine-residue succinyltransferase] S-succinyldihydrolipoyllysine. 2-Oxoglutarate + Thiamin diphosphate <=> 3-Carboxy-1-hydroxypropyl-ThPP + CO2 (R00621, EC 1.2.4.2). Catalysed by 2-oxoglutarate dehydrogenase E1 component: A3K91_0131. Then: 3-Carboxy-1-hydroxypropyl-ThPP + Enzyme N6-(lipoyl)lysine <=> [Dihydrolipoyllysine-residue succinyltransferase] S-succinyldihydrolipoyllysine + Thiamin diphosphate (R03316, EC 1.2.4.2). Catalysed by 2-oxoglutarate dehydrogenase E1 component: A3K91_0131. Alternatively: 2-Oxoglutarate + Enzyme N6-(lipoyl)lysine <=> [Dihydrolipoyllysine-residue succinyltransferase] S-succinyldihydrolipoyllysine + CO2 (R01700, EC 1.2.4.2). Catalysed by 2-oxoglutarate dehydrogenase E1 component: A3K91_0131.
5. [Dihydrolipoyllysine-residue succinyltransferase] S-succinyldihydrolipoyllysine <=> Succinyl-CoA + Enzyme N6-(dihydrolipoyl)lysine. Succinyl-CoA + Enzyme N6-(dihydrolipoyl)lysine <=> CoA + [Dihydrolipoyllysine-residue succinyltransferase] S-succinyldihydrolipoyllysine (R02570, EC 2.3.1.61). Catalysed by 2-oxoglutarate dehydrogenase E2 component (dihydrolipoamide succinyltransferase): A3K91_0132.
6. Enzyme N6-(dihydrolipoyl)lysine <=> Enzyme N6-(lipoyl)lysine. Enzyme N6-(dihydrolipoyl)lysine + NAD+ <=> Enzyme N6-(lipoyl)lysine + NADH + H+ (R07618, EC 1.8.1.4). Catalysed by dihydrolipoyl dehydrogenase: A3K91_0133, A3K91_1848.
7. Succinyl-CoA <=> Succinate. ATP + Succinate + CoA <=> ADP + Orthophosphate + Succinyl-CoA (R00405, EC 6.2.1.5). Catalysed by succinyl-CoA synthetase alpha subunit: A3K91_0135; succinyl-CoA synthetase beta subunit: A3K91_0134.
8. Succinate <=> Fumarate. Quinone + Succinate <=> Hydroquinone + Fumarate (R02164, EC 1.3.5.1). Catalysed by succinate dehydrogenase flavoprotein subunit: A3K91_0129; succinate dehydrogenase iron-sulfur subunit: A3K91_0130; succinate dehydrogenase cytochrome b subunit: A3K91_0127; succinate dehydrogenase membrane anchor subunit: A3K91_0128.
9. Fumarate <=> (S)-Malate. (S)-Malate <=> Fumarate + H2O (R01082, EC 4.2.1.2). Catalysed by fumarate hydratase, class II: A3K91_2111.
10. (S)-Malate <=> Oxaloacetate. (S)-Malate + NAD+ <=> Oxaloacetate + NADH + H+ (R00342, EC 1.1.1.37). Catalysed by malate dehydrogenase: A3K91_2269.

[Reaction sequence 2]
1. Pyruvate + Thiamin diphosphate => 2-(alpha-Hydroxyethyl)thiamine diphosphate. Pyruvate + Thiamin diphosphate <=> 2-(alpha-Hydroxyethyl)thiamine diphosphate + CO2 (R00014, EC 1.2.4.1). Catalysed by pyruvate dehydrogenase E1 component: A3K91_1008.
2. 2-(alpha-Hydroxyethyl)thiamine diphosphate + Enzyme N6-(lipoyl)lysine <=> [Dihydrolipoyllysine-residue acetyltransferase] S-acetyldihydrolipoyllysine + Thiamin diphosphate (R03270, EC 1.2.4.1). Catalysed by pyruvate dehydrogenase E1 component: A3K91_1008.
3. [Dihydrolipoyllysine-residue acetyltransferase] S-acetyldihydrolipoyllysine <=> Acetyl-CoA + Enzyme N6-(dihydrolipoyl)lysine. Acetyl-CoA + Enzyme N6-(dihydrolipoyl)lysine <=> CoA + [Dihydrolipoyllysine-residue acetyltransferase] S-acetyldihydrolipoyllysine (R02569, EC 2.3.1.12). Catalysed by pyruvate dehydrogenase E2 component (dihydrolipoyllysine-residue acetyltransferase): A3K91_1009.
Alternative to steps 1-3: Pyruvate => Acetyl-CoA. Pyruvate + CoA + NAD+ <=> Acetyl-CoA + CO2 + NADH + H+ (R00209, EC 1.2.1.104). Catalysed by pyruvate dehydrogenase E1 component: A3K91_1008; dihydrolipoyl dehydrogenase: A3K91_0133, A3K91_1848; pyruvate dehydrogenase E2 component (dihydrolipoyllysine-residue acetyltransferase): A3K91_1009.
4. Enzyme N6-(dihydrolipoyl)lysine <=> Enzyme N6-(lipoyl)lysine. Reaction R07618 (A3K91_0133, A3K91_1848), as in step 6 of reaction sequence 1.

Name of this pathway: Citrate cycle (TCA cycle) - Psychrobacter alimentarius
KEGG pathway pali00020
Class: Metabolism > Carbohydrate metabolism

[Modules complete in this genome]
Citrate cycle, first carbon oxidation, oxaloacetate => 2-oxoglutarate (M00010)
Citrate cycle, second carbon oxidation, 2-oxoglutarate => oxaloacetate (M00011)
Citrate cycle (TCA cycle, Krebs cycle) (M00009)
Pyruvate oxidation, pyruvate => acetyl-CoA (M00307)
Methylcitrate cycle (M00982)
